# Sphingolipid metabolism - Bacteroides caccae
KEGG pathway bcac00600
Organism: Bacteroides caccae (Prokaryotes > Bacteria > Bacteroidota > Bacteroides)
The steps and any description are KEGG's general ones. This genome's genes are matched to them by orthology.
Class: Metabolism > Lipid metabolism

Reactions:
Digalactosylceramide => Galactosylceramide. Digalactosylceramide + H2O <=> Galactosylceramide + D-Galactose (R04019, EC 3.2.1.22). Catalysed by alpha-galactosidase: CGC64_03505, CGC64_04690.
Sulfatide => Galactosylceramide. Sulfatide + H2O <=> Galactosylceramide + Sulfate (R04856, EC 3.1.6.1, 3.1.6.8). Catalysed by arylsulfatase: CGC64_09985; arylsulfatase A: CGC64_04205.
Lactosylceramide => Glucosylceramide. Lactosylceramide + H2O <=> Glucosylceramide + D-Galactose (R03355, EC 3.2.1.23). Catalysed by beta-galactosidase: CGC64_02935, CGC64_07215, CGC64_16105, CGC64_06895, CGC64_04240, CGC64_08655, CGC64_01000, CGC64_09270, CGC64_03275, CGC64_07470, CGC64_16355.
Lactosylceramide sulfate => Lactosylceramide. Lactosylceramide sulfate + H2O <=> Lactosylceramide + Sulfate (R12961, EC 3.1.6.8). Catalysed by arylsulfatase A: CGC64_04205.
Gangliotriaosylceramide-II3 sulfate => Lactosylceramide sulfate. Gangliotriaosylceramide-II3 sulfate + H2O <=> Lactosylceramide sulfate + N-Acetyl-D-galactosamine (R12963, EC 3.2.1.52). Catalysed by hexosaminidase: CGC64_17775, CGC64_06040, CGC64_11190, CGC64_11195, CGC64_16360, CGC64_16470, CGC64_16515, CGC64_08295, CGC64_17385, CGC64_17400.
GM4 => Galactosylceramide. Galactosylceramide + N-Acetylneuraminate <=> GM4 + H2O (R04018, EC 3.2.1.18). Catalysed by sialidase-1: CGC64_11165, CGC64_15605, CGC64_15630.
Globoside => alpha-D-Galactosyl-(1->4)-beta-D-galactosyl-(1->4)-beta-D-glucosyl-(1<->1)-ceramide. alpha-D-Galactosyl-(1->4)-beta-D-galactosyl-(1->4)-beta-D-glucosyl-(1<->1)-ceramide + N-Acetyl-D-galactosamine <=> Globoside + H2O (R04184, EC 3.2.1.52). Catalysed by hexosaminidase: CGC64_17775, CGC64_06040, CGC64_11190, CGC64_11195, CGC64_16360, CGC64_16470, CGC64_16515, CGC64_08295, CGC64_17385, CGC64_17400.
alpha-D-Galactosyl-(1->4)-beta-D-galactosyl-(1->4)-beta-D-glucosyl-(1<->1)-ceramide => Lactosylceramide. alpha-D-Galactosyl-(1->4)-beta-D-galactosyl-(1->4)-beta-D-glucosyl-(1<->1)-ceramide + H2O <=> D-Galactose + Lactosylceramide (R03618, EC 3.2.1.22). Catalysed by alpha-galactosidase: CGC64_03505, CGC64_04690.
N-Acetyl-D-galactosaminyl-(N-acetylneuraminyl)-D-galactosyl-D-glucosylceramide => GM3. N-Acetyl-D-galactosaminyl-(N-acetylneuraminyl)-D-galactosyl-D-glucosylceramide + H2O <=> GM3 + N-Acetyl-D-galactosamine (R04586, EC 3.2.1.52). Catalysed by hexosaminidase: CGC64_17775, CGC64_06040, CGC64_11190, CGC64_11195, CGC64_16360, CGC64_16470, CGC64_16515, CGC64_08295, CGC64_17385, CGC64_17400.
GM3 => Lactosylceramide. Lactosylceramide + N-Acetylneuraminate <=> GM3 + H2O (R03491, EC 3.2.1.18). Catalysed by sialidase-1: CGC64_11165, CGC64_15605, CGC64_15630.
GA2 => Lactosylceramide. GA2 + H2O <=> Lactosylceramide + N-Acetyl-D-galactosamine (R03492, EC 3.2.1.52). Catalysed by hexosaminidase: CGC64_17775, CGC64_06040, CGC64_11190, CGC64_11195, CGC64_16360, CGC64_16470, CGC64_16515, CGC64_08295, CGC64_17385, CGC64_17400.
